Organism: Rubrivivax rivuli. Proteins placed by automatic annotation (unreviewed entries).

Member: N-acetylmuramic acid 6-phosphate etherase (EC 4.2.1.126). Genes: murQ (EOE66_01620, A0A437RR79)
  N-acetyl-D-muramate 6-phosphate + H2O = N-acetyl-D-glucosamine 6-phosphate + (R)-lactate [RHEA:26410]

Pathway: N-acetylmuramate degradation (amino-sugar metabolism) in Rubrivivax rivuli.
